Chorismate biosynthesis in Rhodovulum euryhalinum

Class: Metabolic intermediate biosynthesis. Proteins placed by automatic annotation (unreviewed entries).

Sub-pathway: chorismate from D-erythrose 4-phosphate and phosphoenolpyruvate
Step 2 of 7: 3-dehydroquinate synthase (EC 4.2.3.4). Genes: aroB (EV655_11386, A0A4V2SA32)
  7-phospho-2-dehydro-3-deoxy-D-arabino-heptonate = 3-dehydroquinate + phosphate [RHEA:21968]
Step 3 of 7: 3-dehydroquinate dehydratase (EC 4.2.1.10). Genes: aroQ (EV655_104229, A0A4V2SAQ3)
  3-dehydroquinate = 3-dehydroshikimate + H2O [RHEA:21096]
Step 4 of 7: shikimate dehydrogenase (NADP(+)) (EC 1.1.1.25). Genes: aroE (EV655_102193, A0A4R2KTC2)
  shikimate + NADP(+) = 3-dehydroshikimate + NADPH + H(+) [RHEA:17737]
Step 5 of 7: shikimate kinase (EC 2.7.1.71). Genes: aroK (EV655_11387, A0A4R2K8V4)
  shikimate + ATP = 3-phosphoshikimate + ADP + H(+) [RHEA:13121]
Step 6 of 7: 3-phosphoshikimate 1-carboxyvinyltransferase (EC 2.5.1.19). Genes: aroA (EV655_105205, A0A4R2KI98)
  3-phosphoshikimate + phosphoenolpyruvate = 5-O-(1-carboxyvinyl)-3-phosphoshikimate + phosphate [RHEA:21256]
Step 7 of 7: chorismate synthase (EC 4.2.3.5). Genes: aroC (EV655_11224, A0A4R2KIR8)
  5-O-(1-carboxyvinyl)-3-phosphoshikimate = chorismate + phosphate [RHEA:21020]
